photorespiration

Organism: Oryza sativa japonica Nipponbare
Source: RiceCyc 3.0 (computationally predicted pathway/genome database)

Identifier: PWY-181
Synonyms: C2 photorespiratory carbon oxidation cycle; PCO cycle
Pathway class: Photosynthesis
Expected taxonomic range: Viridiplantae
Evidence: computational

Reaction steps:
1. D-ribulose-1,5-bisphosphate + O2 => 2-phosphoglycolate + 3-phosphoglycerate + 2 H+ (EC 4.1.1.-; RXN-961)
   no enzyme is linked to this step in the database
2. H2O + 2-phosphoglycolate => glycolate + phosphate (EC 3.1.3.18; GPH-RXN)
   enzyme: phosphoglycolate phosphatase, encoded by LOC_Os08g07300.1 (LOC_OS08G07300.1), LOC_Os07g46520.1 (LOC_OS07G46520.1), LOC_Os06g45440.1 (LOC_OS06G45440.1), LOC_Os02g07730.1 (LOC_OS02G07730.1), LOC_Os09g39560.1 (LOC_OS09G39560.1), LOC_Os09g08660.1 (LOC_OS09G08660.1), LOC_Os08g37940.1 (LOC_OS08G37940.1), LOC_Os08g14580.1 (LOC_OS08G14580.1), LOC_Os06g01990.1 (LOC_OS06G01990.1), LOC_Os05g07632.1 (LOC_OS05G07632.1), LOC_Os04g41340.1 (LOC_OS04G41340.1), LOC_Os03g36750.1 (LOC_OS03G36750.1), LOC_Os03g24070.1 (LOC_OS03G24070.1), LOC_Os03g19760.1 (LOC_OS03G19760.1)
   enzyme: haloacid dehalogenase-like hydrolase domain-containing protein 1A, putative, expressed, encoded by LOC_Os01g55310.1 (LOC_OS01G55310.1)
   enzyme: hydrolase, encoded by LOC_Os02g57100.1 (LOC_OS02G57100.1), LOC_Os11g19460.1 (LOC_OS11G19460.1), LOC_Os11g29370.1 (LOC_OS11G29370.1)
3. glycolate + O2 => glyoxylate + H2O2 (EC 1.1.3.15; RXN-969)
   no enzyme is linked to this step in the database
4. L-glutamate + glyoxylate => α-ketoglutarate + glycine (EC 2.6.1.4; GLYCINE-AMINOTRANSFERASE-RXN)
   no enzyme is linked to this step in the database
5. 5,10-methylene-THF + glycine + H2O => L-serine + tetrahydrofolate (EC 2.1.2.1; GLYOHMETRANS-RXN)
   enzyme: glycine hydroxymethyltransferase, encoded by LOC_Os05g35440.1 (LOC_OS05G35440.1), LOC_Os03g52840.1 (LOC_OS03G52840.1), LOC_Os01g65410.1 (LOC_OS01G65410.1), LOC_Os12g22030.1 (LOC_OS12G22030.1), LOC_Os11g26860.1 (LOC_OS11G26860.1)
   enzyme: serine C-palmitoyltransferase, encoded by LOC_Os01g70370.1 (LOC_OS01G70370.1), LOC_Os01g70380.1 (LOC_OS01G70380.1)
6. L-serine + α-ketoglutarate => L-glutamate + hydroxypyruvate (RXN-974)
   no enzyme is linked to this step in the database
7. hydroxypyruvate + NADH => glycerate + NAD+ (EC 1.1.1.29; GLYCERATE-DEHYDROGENASE-RXN)
   enzyme: glycerate dehydrogenase, encoded by LOC_Os02g01150.1 (LOC_OS02G01150.1)
8. glycerate + ATP => 3-phosphoglycerate + ADP (EC 2.7.1.31; GLY3KIN-RXN)
   no enzyme is linked to this step in the database
9. glycine + tetrahydrofolate + NAD+ => ammonia + 5,10-methylene-THF + CO2 + NADH (EC 1.4.1.27; GCVMULTI-RXN)
   no enzyme is linked to this step in the database
   follows step 4

Genes (26): LOC_Os08g07300.1, LOC_Os07g46520.1, LOC_Os06g45440.1, LOC_Os01g55310.1, LOC_Os02g07730.1, LOC_Os09g39560.1, LOC_Os09g08660.1, LOC_Os08g37940.1, LOC_Os08g14580.1, LOC_Os06g01990.1, LOC_Os02g57100.1, LOC_Os05g07632.1, LOC_Os04g41340.1, LOC_Os03g36750.1, LOC_Os03g24070.1, LOC_Os03g19760.1, LOC_Os11g19460.1, LOC_Os11g29370.1, LOC_Os05g35440.1, LOC_Os03g52840.1, LOC_Os01g65410.1, LOC_Os12g22030.1, LOC_Os01g70370.1, LOC_Os01g70380.1, LOC_Os11g26860.1, LOC_Os02g01150.1
